AGORA2 Escherichia coli Mt1B1: Pentose and glucuronate interconversions
Organism: Escherichia coli Mt1B1
17 reactions and 20 genes.

1. arabinose-5-phosphate isomerase, EC 5.3.1.13
   D-ribulose 5-phosphate(2-) <-> D-Arabinose 5-phosphate  (cytosol)
   Genes: Escherichia_coli_Mt1B1__.RAST.CDS.1527 or Escherichia_coli_Mt1B1__.RAST.CDS.1264 or Escherichia_coli_Mt1B1__.RAST.CDS.1882

2. altronate hydrolase, EC 4.2.1.7
   D-Altronate -> 2-Dehydro-3-deoxy-D-gluconate + Water  (cytosol)
   Genes: Escherichia_coli_Mt1B1__.RAST.CDS.1361

3. 2-dehydro-3-deoxygluconokinase, EC 2.7.1.178, 2.7.1.45
   2-Dehydro-3-deoxy-D-gluconate + ATP -> 2-Dehydro-3-deoxy-D-gluconate 6-phosphate + ADP + proton  (cytosol)
   Genes: Escherichia_coli_Mt1B1__.RAST.CDS.918

4. L-arabinose isomerase, EC 5.3.1.4
   L-arabinose <-> L-Ribulose  (cytosol)
   Genes: Escherichia_coli_Mt1B1__.RAST.CDS.4788

5. glucuronate isomerase (D-glucuronate), EC 5.3.1.12
   D-glucuronate <-> D-Fructuronate  (cytosol)
   Genes: Escherichia_coli_Mt1B1__.RAST.CDS.1360

6. Mannonate oxidoreductase, EC 1.1.1.57
   D-Mannonate + Nicotinamide adenine dinucleotide <-> D-Fructuronate + proton + Nicotinamide adenine dinucleotide - reduced  (cytosol)
   Genes: Escherichia_coli_Mt1B1__.RAST.CDS.20 or Escherichia_coli_Mt1B1__.RAST.CDS.1450 or Escherichia_coli_Mt1B1__.RAST.CDS.3156

7. glucuronate isomerase (D-galacturonate), EC 5.3.1.12
   D-Galacturonate <-> D-Tagaturonate  (cytosol)
   Genes: Escherichia_coli_Mt1B1__.RAST.CDS.1360

8. tagaturonate reductase, EC 1.1.1.58
   D-Altronate + Nicotinamide adenine dinucleotide <-> proton + Nicotinamide adenine dinucleotide - reduced + D-Tagaturonate  (cytosol)
   Genes: Escherichia_coli_Mt1B1__.RAST.CDS.3185 or Escherichia_coli_Mt1B1__.RAST.CDS.3184

9. 3-keto-L-gulonate 6-phosphate decarboxylase, EC 4.1.1.85
   3-keto-L-gulonate-6-phosphate + proton -> Carbon dioxide + L-Xylulose 5-phosphate  (cytosol)
   Genes: Escherichia_coli_Mt1B1__.RAST.CDS.120

10. L-ribulose-5-phosphate 3-epimerase, EC 5.1.3.22, 5.-.-.-
   L-Ribulose 5-phosphate <-> L-Xylulose 5-phosphate  (cytosol)
   Genes: Escherichia_coli_Mt1B1__.RAST.CDS.119

11. Lacaldehyde reductase (R-propane-1,2-diol forming), NADPH, EC 1.1.1.21
   proton + (R)-lactaldehyde + Nicotinamide adenine dinucleotide phosphate - reduced <-> (R)-propane-1,2-diol + Nicotinamide adenine dinucleotide phosphate  (cytosol)
   Genes: Escherichia_coli_Mt1B1__.RAST.CDS.2662

12. D-mannonate hydrolyase, EC 4.2.1.8
   D-Mannonate -> 2-Dehydro-3-deoxy-D-gluconate + Water  (cytosol)
   Genes: Escherichia_coli_Mt1B1__.RAST.CDS.21

13. L-ribulose-phosphate 4-epimerase, EC 5.1.3.4
   L-Ribulose 5-phosphate <-> D-xylulose 5-phosphate(2-)  (cytosol)
   Genes: Escherichia_coli_Mt1B1__.RAST.CDS.4789

14. Rhamnulokinase, EC 2.7.1.5
   ATP + L-xylulose <-> ADP + proton + L-Xylulose 1-phosphate  (cytosol)
   Genes: Escherichia_coli_Mt1B1__.RAST.CDS.528

15. xylose isomerase, EC 5.3.1.5
   aldehydo-D-xylose <-> D-xylulose  (cytosol)
   Genes: Escherichia_coli_Mt1B1__.RAST.CDS.875

16. 3-Dehydro-L-gulonate:NAD+ 2-oxidoreductase, EC 1.1.1.130
   3-dehydro-L-gulonate + Nicotinamide adenine dinucleotide phosphate <-> (4R,5S)-4,5,6-trihydroxy-2,3-dioxohexanoate + proton + Nicotinamide adenine dinucleotide phosphate - reduced  (cytosol)
   Genes: Escherichia_coli_Mt1B1__.RAST.CDS.865

17. 2,3 dioxo-L-gulonate reductase, EC 1.1.1.-
   (4R,5S)-4,5,6-trihydroxy-2,3-dioxohexanoate + proton + Nicotinamide adenine dinucleotide - reduced -> 3-dehydro-L-gulonate + Nicotinamide adenine dinucleotide  (cytosol)
   Genes: Escherichia_coli_Mt1B1__.RAST.CDS.865

Genes: Escherichia_coli_Mt1B1__.RAST.CDS.865, Escherichia_coli_Mt1B1__.RAST.CDS.1527, Escherichia_coli_Mt1B1__.RAST.CDS.1264, Escherichia_coli_Mt1B1__.RAST.CDS.1882, Escherichia_coli_Mt1B1__.RAST.CDS.1361, Escherichia_coli_Mt1B1__.RAST.CDS.4788, Escherichia_coli_Mt1B1__.RAST.CDS.918, Escherichia_coli_Mt1B1__.RAST.CDS.1360, Escherichia_coli_Mt1B1__.RAST.CDS.120, Escherichia_coli_Mt1B1__.RAST.CDS.2662, Escherichia_coli_Mt1B1__.RAST.CDS.20, Escherichia_coli_Mt1B1__.RAST.CDS.1450, Escherichia_coli_Mt1B1__.RAST.CDS.3156, Escherichia_coli_Mt1B1__.RAST.CDS.21, Escherichia_coli_Mt1B1__.RAST.CDS.119, Escherichia_coli_Mt1B1__.RAST.CDS.4789, Escherichia_coli_Mt1B1__.RAST.CDS.528, Escherichia_coli_Mt1B1__.RAST.CDS.3185, Escherichia_coli_Mt1B1__.RAST.CDS.3184, Escherichia_coli_Mt1B1__.RAST.CDS.875